Transferases: transferring phosphorus-containing groups (EC 2.7) in the metabolic network rhea_MAIZE of Zea mays (Maize)

- hydroxyethylthiazole kinase: ADP + H(+) + 4-methyl-5-(2-phosphooxyethyl)-thiazole <=> ATP + 5-(2-hydroxyethyl)-4-methylthiazole [generic compartment 1]. Genes: LOC103635163. EC 2.7.1.50
- pyruvate, phosphate dikinase: diphosphate + AMP + H(+) + phosphoenolpyruvate <=> ATP + pyruvate + phosphate [generic compartment 1]. Genes: LOC542759 or LOC103635678. EC 2.7.9.1
- fructokinase: beta-D-fructose 6-phosphate + ADP + H(+) <=> D-fructose + ATP [generic compartment 1]. Genes: LOC542107 or LOC542108. EC 2.7.1.4
- phytol kinase: CDP + phytyl phosphate + H(+) <=> CTP + phytol [generic compartment 1]. Genes: LOC732748. EC 2.7.1.182
- [RNA-polymerase]-subunit kinase: [DNA-directed RNA polymerase] + ATP <=> phospho-[DNA-directed RNA polymerase] + ADP [generic compartment 1]. Genes: LOC542270. EC 2.7.11.23
- non-specific serine/threonine protein kinase: O-phospho-L-seryl-[protein] + ADP <=> L-seryl-[protein] + ATP [generic compartment 1]. Genes: CCRP1 or LOC542270 or LOC542526 or LOC542346 or LOC542637 or LOC542378 or LOC103626458 or LOC103645992. EC 2.7.11.1, 2.7.11.22, 2.7.11.21
- nucleoside-diphosphate kinase: ADP + a ribonucleoside 5'-triphosphate <=> ATP + a ribonucleoside 5'-diphosphate [generic compartment 1]. Genes: LOC100217209. EC 2.7.4.6
- DNA-directed RNA polymerase: RNA(n) + a ribonucleoside 5'-triphosphate <=> diphosphate + RNA(n+1) [generic compartment 1]. Genes: rpoA or rpoB or rpoC1 or rpoC2 or RPOP_MAIZE. EC 2.7.7.6
- diphosphate + DNA(n+1) <=> DNA(n) + a 2'-deoxyribonucleoside 5'-triphosphate [generic compartment 1]. Genes: DPOM_MAIZE. EC 2.7.7.7
- 3-deoxy-manno-octulosonate cytidylyltransferase: CTP + 3-deoxy-alpha-D-manno-oct-2-ulosonate <=> diphosphate + CMP-3-deoxy-beta-D-manno-octulosonate [generic compartment 1]. Genes: LOC542667. EC 2.7.7.38
- molybdopterin-synthase adenylyltransferase: [molybdopterin-synthase sulfur-carrier protein]-C-terminal Gly-Gly-AMP + diphosphate <=> [molybdopterin-synthase sulfur-carrier protein]-C-terminal Gly-Gly + ATP [generic compartment 1]. Genes: CNX5 or LOC100191959. EC 2.7.7.80
- [pyruvate, phosphate dikinase] kinase: N(tele)-phospho-L-histidyl/L-threonyl-[pyruvate, phosphate dikinase] + ADP <=> N(tele)-phospho-L-histidyl/O-phospho-L-threonyl-[pyruvate, phosphate dikinase] + AMP [generic compartment 1]. Genes: LOC732785. EC 2.7.11.32
- ([Pyruvate, phosphate dikinase] phosphate) phosphotransferase: N(tele)-phospho-L-histidyl/L-threonyl-[pyruvate, phosphate dikinase] + diphosphate <=> N(tele)-phospho-L-histidyl/O-phospho-L-threonyl-[pyruvate, phosphate dikinase] + phosphate [generic compartment 1]. Genes: LOC732785. EC 2.7.4.27
- nucleoside-diphosphate kinase: ADP + a 2'-deoxyribonucleoside 5'-triphosphate <=> ATP + a 2'-deoxyribonucleoside 5'-diphosphate [generic compartment 1]. Genes: LOC100217209. EC 2.7.4.6
- non-specific serine/threonine protein kinase: L-threonyl-[protein] + ATP <=> O-phospho-L-threonyl-[protein] + ADP [generic compartment 1]. Genes: CCRP1 or LOC542270 or LOC542526 or LOC542346 or LOC542637 or LOC542378 or LOC103626458 or LOC103645992. EC 2.7.11.1, 2.7.11.22, 2.7.11.21
- inositol 3-kinase: ADP + 1D-myo-inositol 3-phosphate + H(+) <=> myo-inositol + ATP [generic compartment 1]. Genes: LOC606457. EC 2.7.1.64
- inositol-1,3,4-trisphosphate 5/6-kinase: 1D-myo-inositol 1,3,4,6-tetrakisphosphate + ADP + H(+) <=> 1D-myo-inositol 1,3,4-trisphosphate + ATP [generic compartment 1]. Genes: LOC732818. EC 2.7.1.159
- inositol-tetrakisphosphate 1-kinase: ADP + 1D-myo-inositol 1,3,4,5,6-pentakisphosphate + H(+) <=> 1D-myo-inositol 3,4,5,6-tetrakisphosphate + ATP [generic compartment 1]. Genes: LOC732818. EC 2.7.1.134, 2.7.4.21
- glucose-1-phosphate adenylyltransferase: diphosphate + ADP-alpha-D-glucose <=> alpha-D-glucose 1-phosphate + ATP + H(+) [generic compartment 1]. Genes: LOC542761 or LOC542737 or GLG1. EC 2.7.7.27
- inositol-hexakisphosphate 5-kinase: 1D-myo-inositol hexakisphosphate + ATP <=> ADP + 5-diphospho-1D-myo-inositol 1,2,3,4,6-pentakisphosphate [generic compartment 1]. Genes: LOC732818. EC 2.7.4.21
- inositol-tetrakisphosphate 1-kinase: ADP + 1D-myo-inositol 1,3,4,5-tetrakisphosphate + H(+) <=> 1D-myo-inositol 1,3,4-trisphosphate + ATP [generic compartment 1]. Genes: LOC732818. EC 2.7.1.134, 2.7.1.159
- aspartate kinase: ADP + 4-phospho-L-aspartate <=> L-aspartate + ATP [generic compartment 1]. Genes: AKHSDH1 or LOC542708. EC 2.7.2.4
- adenylate kinase: 2 ADP <=> AMP + ATP [generic compartment 1]. Genes: LOC100281242. EC 2.7.4.3
